Regulon: BnaC05g30820D targets
Species: Brassica napus
Database: PlantRegMap
Method: promoter motif matches that lie in conserved elements or pass the FunTFBS conservation filter

Targets with a functional binding site (FunTFBS) (396):
BnaA01g01180D BnaA01g13050D BnaA01g14540D BnaA01g14550D BnaA01g15350D BnaA01g16150D BnaA01g17880D BnaA01g17890D BnaA01g23930D BnaA01g24460D BnaA01g27280D BnaA01g27340D BnaA01g27810D BnaA01g29300D BnaA01g33860D BnaA02g00140D BnaA02g03130D BnaA02g06080D BnaA02g07930D BnaA02g08800D BnaA02g10190D BnaA02g12110D BnaA02g12260D BnaA02g13990D BnaA02g14300D
BnaA02g14760D BnaA02g16230D BnaA02g31320D BnaA02g34900D BnaA03g00450D BnaA03g01520D BnaA03g04050D BnaA03g08380D BnaA03g08740D BnaA03g10580D BnaA03g11020D BnaA03g13060D BnaA03g14890D BnaA03g15660D BnaA03g16000D BnaA03g27000D BnaA03g29720D BnaA03g29730D BnaA03g30090D BnaA03g33310D BnaA03g33540D BnaA03g38590D BnaA03g38930D BnaA03g43370D BnaA03g44580D
BnaA03g45330D BnaA03g46190D BnaA03g49110D BNAA03G49580D BnaA03g50860D BnaA03g50870D BnaA03g57400D BnaA03g59060D BnaA04g03500D BnaA04g05540D BnaA04g07250D BnaA04g07940D BnaA04g09430D BnaA04g10320D BnaA04g10560D BnaA04g11500D BnaA04g14850D BnaA04g15650D BnaA04g15760D BnaA04g20510D BnaA04g23780D BnaA04g26130D BnaA04g29360D BnaA05g01000D BnaA05g04780D
BnaA05g10560D BnaA05g10710D BnaA05g12010D BnaA05g12350D BnaA05g13420D BnaA05g23420D BNAA05G24970D BnaA05g25170D BnaA05g25260D BnaA05g25430D BnaA05g25620D BnaA05g26220D BnaA05g32320D BnaA05g32590D BnaA05g35770D BnaA05g37160D BnaA06g04470D BnaA06g05930D BnaA06g10120D BnaA06g11170D BnaA06g11370D BnaA06g20810D BnaA06g21820D BnaA06g25480D BnaA06g26290D
BnaA06g27150D BnaA06g28160D BnaA06g28270D BnaA06g29320D BnaA06g32310D BnaA06g33530D BnaA06g39570D BnaA06g40500D BnaA07g00020D BnaA07g04430D BnaA07g15320D BnaA07g16930D BnaA07g17020D BNAA07G27060D BnaA07g29360D BnaA07g29370D BnaA07g31810D BnaA07g33100D BnaA07g34020D BnaA07g36880D BnaA08g01380D BnaA08g06330D BnaA08g06640D BnaA08g07490D BnaA08g07690D
BnaA08g07890D BnaA08g14440D BnaA08g15450D BnaA08g19640D BnaA08g23770D BnaA08g24550D BnaA08g27000D BnaA08g27150D BnaA08g27390D BnaA08g27430D BnaA09g01900D BnaA09g01910D BnaA09g06300D BnaA09g09390D BnaA09g13310D BnaA09g21260D BnaA09g22240D BnaA09g24120D BnaA09g28040D BnaA09g28630D BnaA09g30770D BnaA09g33700D BnaA09g34760D BnaA09g35560D BnaA09g35970D
BnaA09g39420D BNAA09G41160D BnaA09g44410D BnaA09g46810D BNAA09G47080D BnaA09g47840D BnaA09g52400D BnaA09g53050D BnaA09g55690D BnaA10g00450D BnaA10g02390D BnaA10g02760D BnaA10g04890D BnaA10g10930D BnaA10g13260D BnaA10g16120D BnaA10g19080D BnaA10g19400D BnaA10g21900D BnaA10g23760D BnaA10g24100D BnaA10g24710D BnaA10g27820D BnaAnng00620D BnaAnng00630D
BnaAnng02250D BnaAnng03970D BnaAnng05550D BnaAnng05560D BnaAnng16540D BnaAnng17860D BnaAnng18740D BnaAnng26610D BnaAnng27080D BnaAnng30530D BnaAnng31360D BnaAnng32060D BnaAnng34680D BnaAnng34880D BnaAnng39820D BnaAnng41650D BnaC01g03660D BnaC01g04480D BnaC01g04710D BnaC01g05140D BnaC01g05150D BnaC01g11040D BnaC01g16650D BnaC01g18190D BnaC01g18530D
BnaC01g21150D BnaC01g22930D BnaC01g23590D BnaC01g25100D BnaC01g31020D BnaC01g34650D BnaC01g36730D BnaC02g02050D BnaC02g06680D BnaC02g08500D BnaC02g10550D BnaC02g11020D BnaC02g12380D BnaC02g12460D BnaC02g18110D BnaC02g21700D BnaC02g24440D BnaC02g34270D BnaC02g35580D BnaC02g35590D BnaC02g36510D BNAC02G38210D BnaC02g39900D BnaC02g42870D BnaC02g43400D
BnaC02g44790D BnaC02g48420D BnaC03g01080D BnaC03g01870D BnaC03g02900D BnaC03g03940D BnaC03g04830D BnaC03g06790D BNAC03G06860D BnaC03g10650D BnaC03g13270D BnaC03g14020D BnaC03g15740D BnaC03g18850D BnaC03g23260D BnaC03g27120D BnaC03g27190D BnaC03g31430D BnaC03g31960D BnaC03g34790D BnaC03g35020D BnaC03g35740D BnaC03g38420D BnaC03g38710D BnaC03g43010D
BnaC03g44230D BnaC03g45120D BnaC03g48150D BnaC03g49890D BnaC03g57070D BnaC03g62870D BnaC03g63230D BnaC03g66670D BnaC03g76160D BnaC04g02990D BnaC04g03530D BnaC04g04540D BnaC04g09240D BnaC04g14380D BnaC04g25340D BnaC04g26310D BnaC04g26920D BnaC04g31800D BnaC04g32590D BnaC04g37700D BnaC04g39290D BnaC04g39450D BnaC04g45970D BnaC04g46410D BnaC04g47160D
BnaC04g47170D BnaC04g53780D BnaC04g55060D BnaC04g55160D BnaC04g56910D BnaC05g02290D BnaC05g05220D BnaC05g08800D BnaC05g11740D BnaC05g12720D BnaC05g14370D BnaC05g19100D BnaC05g29690D BnaC05g36300D BnaC05g37110D BnaC05g38380D BnaC05g39360D BnaC05g39520D BnaC05g40190D BnaC05g42070D BnaC05g51320D BnaC06g00880D BNAC06G01780D BnaC06g08260D BnaC06g15400D
BnaC06g16970D BnaC06g18050D BnaC06g19710D BnaC06g29000D BnaC06g29070D BnaC06g29100D BnaC06g32280D BnaC06g32560D BnaC06g38670D BnaC06g39550D BnaC06g40100D BnaC06g42280D BnaC06g42290D BnaC06g42390D BnaC07g00260D BnaC07g00820D BnaC07g01910D BnaC07g01970D BnaC07g04840D BnaC07g07040D BnaC07g07200D BnaC07g12260D BnaC07g12700D BnaC07g13560D BnaC07g14220D
BnaC07g17330D BnaC07g22760D BnaC07g23720D BnaC07g24380D BnaC07g26140D BnaC07g29890D BnaC07g31220D BnaC07g36410D BnaC07g38210D BnaC07g38440D BnaC07g38920D BnaC07g41560D BnaC07g43860D BNAC07G44010D BnaC07g44720D BnaC07g47070D BnaC07g49570D BnaC08g00940D BnaC08g02240D BNAC08G05180D BnaC08g07380D BnaC08g08250D BnaC08g08260D BnaC08g19290D BnaC08g27690D
BnaC08g30330D BnaC08g33700D BnaC08g36970D BnaC08g37330D BnaC08g42230D BnaC08g47540D BnaC09g00180D BnaC09g13580D BnaC09g22610D BnaC09g25240D BNAC09G29810D BnaC09g31390D BnaC09g32130D BnaC09g33360D BnaC09g42500D BnaC09g42760D BnaC09g42770D BnaC09g44160D BnaC09g46290D BnaC09g48530D BnaC09g48720D BnaC09g49220D BnaCnng00110D BnaCnng01180D BnaCnng06330D
BnaCnng10570D BnaCnng14280D BnaCnng18490D BnaCnng21960D BnaCnng25150D BnaCnng26780D BnaCnng30840D BnaCnng32450D BnaCnng32700D BnaCnng33240D BNACNNG34190D BnaCnng35820D BnaCnng39380D BnaCnng45350D BnaCnng47140D BnaCnng57380D BnaCnng57600D BnaCnng69040D BnaUnng01080D BnaUnng02480D BnaUnng02710D
